# DNA damage response > homologous recombination repair (HR) > Smc5-Smc6 complex > NSE5-NSE6 subcomplex > component NSE6/SNI1

Organism: Physcomitrium patens
Source: MapMan bin assignment (MapMan store resource 542)

Genes assigned to this bin (1):
- pp3c13_1090v3.1

Identifier: 14.3.4.3.2
Parent bin: DNA damage response > homologous recombination repair (HR) > Smc5-Smc6 complex > NSE5-NSE6 subcomplex
